Organism: Orrella dioscoreae, genome GCF_900089455.2 (Betaproteobacteria); 14 of 15 orthologous groups of one pathway present.

- NuoB, NADH:ubiquinone oxidoreductase 20 kD subunit (chain B) or related Fe-S oxidoreductase (COG0377; EC 7.1.1.2): ODI_RS06835 (WP_067759082.1, 158 aa)
  a ubiquinone + NADH + 5 H(+)(in) = a ubiquinol + NAD(+) + 4 H(+)(out)
- NuoD, NADH:ubiquinone oxidoreductase 49 kD subunit (chain D) (COG0649; EC 7.1.1.2): ODI_RS06845 (WP_067759074.1, 417 aa)
  a ubiquinone + NADH + 5 H(+)(in) = a ubiquinol + NAD(+) + 4 H(+)(out)
- NuoK, NADH:ubiquinone oxidoreductase subunit 11 or 4L (chain K) (COG0713; EC 7.1.1.2): ODI_RS06880 (WP_067759053.1, 102 aa)
  a ubiquinone + NADH + 5 H(+)(in) = a ubiquinol + NAD(+) + 4 H(+)(out)
- NuoA, NADH:ubiquinone oxidoreductase subunit 3 (chain A) (COG0838; EC 7.1.1.2): ODI_RS06830 (WP_067759085.1, 119 aa)
  a ubiquinone + NADH + 5 H(+)(in) = a ubiquinol + NAD(+) + 4 H(+)(out)
- NuoJ, NADH:ubiquinone oxidoreductase subunit 6 (chain J) (COG0839; EC 7.1.1.2): ODI_RS06875 (WP_067759056.1, 227 aa)
  a ubiquinone + NADH + 5 H(+)(in) = a ubiquinol + NAD(+) + 4 H(+)(out)
- NuoC, NADH:ubiquinone oxidoreductase 27 kD subunit (chain C) (COG0852; EC 7.1.1.2): ODI_RS06840 (WP_067759078.1, 206 aa)
  a ubiquinone + NADH + 5 H(+)(in) = a ubiquinol + NAD(+) + 4 H(+)(out)
- NuoH, NADH:ubiquinone oxidoreductase subunit 1 (chain H) (COG1005; EC 7.1.1.2): ODI_RS06865 (WP_067759062.1, 357 aa)
  a ubiquinone + NADH + 5 H(+)(in) = a ubiquinol + NAD(+) + 4 H(+)(out)
- NuoN, NADH:ubiquinone oxidoreductase subunit 2 (chain N) (COG1007; EC 7.1.1.2): ODI_RS06895 (WP_067759047.1, 494 aa)
  a ubiquinone + NADH + 5 H(+)(in) = a ubiquinol + NAD(+) + 4 H(+)(out)
- NuoM, NADH:ubiquinone oxidoreductase subunit 4 (chain M) (COG1008; EC 7.1.1.2): ODI_RS06890 (WP_067759402.1, 495 aa)
  a ubiquinone + NADH + 5 H(+)(in) = a ubiquinol + NAD(+) + 4 H(+)(out)
- NuoL, Membrane H+-translocase/NADH:ubiquinone oxidoreductase subunit 5 (chain L)/Multisubunit Na+/H+ antiporter, MnhA subunit (COG1009; EC 7.1.1.2): ODI_RS06885 (WP_067759050.1, 684 aa), ODI_RS14415 (WP_067751673.1, 965 aa), ODI_RS15970 (WP_098020923.1, 785 aa)
  a ubiquinone + NADH + 5 H(+)(in) = a ubiquinol + NAD(+) + 4 H(+)(out)
- NuoG, NADH dehydrogenase/NADH:ubiquinone oxidoreductase 75 kD subunit (chain G) (COG1034; EC 7.1.1.2): ODI_RS06860 (WP_067759065.1, 775 aa), ODI_RS18055 (WP_269460541.1, 230 aa)
  a ubiquinone + NADH + 5 H(+)(in) = a ubiquinol + NAD(+) + 4 H(+)(out)
- NuoI, Formate hydrogenlyase subunit 6/NADH:ubiquinone oxidoreductase 23 kD subunit (chain I) (COG1143; EC 7.1.1.2): ODI_RS06870 (WP_067759059.1, 162 aa)
  a ubiquinone + NADH + 5 H(+)(in) = a ubiquinol + NAD(+) + 4 H(+)(out)
- NuoF, NADH:ubiquinone oxidoreductase, NADH-binding 51 kD subunit (chain F) (COG1894; EC 7.1.1.2): ODI_RS06855 (WP_067759068.1, 460 aa), ODI_RS17165 (WP_067750062.1, 534 aa), ODI_RS18045 (WP_067748624.1, 417 aa)
  a ubiquinone + NADH + 5 H(+)(in) = a ubiquinol + NAD(+) + 4 H(+)(out)
- NuoE, NADH:ubiquinone oxidoreductase 24 kD subunit (chain E) (COG1905; EC 7.1.1.2): ODI_RS06850 (WP_067759071.1, 164 aa), ODI_RS17160 (WP_067750063.1, 190 aa)
  a ubiquinone + NADH + 5 H(+)(in) = a ubiquinol + NAD(+) + 4 H(+)(out)
Not found in this genome: NDUFA12 (COG3761)

Pathway or system: NADH dehydrogenase.
